Organism: Lotus japonicus
Source: MapMan bin assignment (MapMan store resource 543)

Genes assigned to this bin (17):
lotjagi3g1v0224000, lotjagi3g1v0099800, lotjagi5g1v0112300, lotjagi3g1v0095100, lotjagi2g1v0279700, lotjagi3g1v0334200, lotjagi3g1v0103100, lotjagi3g1v0193400, lotjagi3g1v0462800, lotjagi3g1v0101800, lotjagi3g1v0224100, lotjagi3g1v0546500, lotjagi4g1v0043400, lotjagi3g1v0223800, lotjagi3g1v0249900, lotjagi4g1v0046100, lotjagi6g1v0344200

MapMan bin: Secondary metabolism > terpenoids > terpene biosynthesis > mono-/sesquiterpene-/diterpene synthase
Identifier: 9.1.4.2
Parent bin: Secondary metabolism > terpenoids > terpene biosynthesis
